Propanoate degradation in Agrococcus casei LMG 22410

Class: Organic acid metabolism. Proteins placed by automatic annotation (unreviewed entries).

Member: aconitate hydratase (EC 4.2.1.3). Genes: CZ674_05665 (A0A1R4FPQ7)
  citrate = D-threo-isocitrate [RHEA:10336]
Member: methylisocitrate lyase (EC 4.1.3.30). Genes: CZ674_10665 (A0A1R4GBW5)
  (2S,3R)-3-hydroxybutane-1,2,3-tricarboxylate = pyruvate + succinate [RHEA:16809]
Member: 3-isopropylmalate dehydratase (EC 4.2.1.33). Genes: leuC (CZ674_13635, A0A1R4GPF4)
  (2R,3S)-3-isopropylmalate = (2S)-2-isopropylmalate [RHEA:32287]
